Protein homeostasis > ubiquitin-proteasome system > ubiquitin-fold protein deconjugation > RUB deconjugation > COP9 signalosome complex > component CSN2
Oryza sativa ssp. indica, MapMan bin assignment (PLAZA 5.0)

Identifier: 19.2.3.3.1.2
Parent bin: Protein homeostasis > ubiquitin-proteasome system > ubiquitin-fold protein deconjugation > RUB deconjugation > COP9 signalosome complex

Genes assigned to this bin (1):
- OsR498G0100668700.01
